p53-Dependent G1 DNA Damage Response

Organism: Bos taurus
Source: Reactome R-BTA-69563; GO: DNA damage response, signal transduction by p53 class mediator (GO:0030330)

Inferred computationally, by protein orthology, from the curated human pathway; names of forms and residue numbers follow that pathway's proteins.

Part of: p53-Dependent G1/S DNA damage checkpoint
Contains the pathways:
- Stabilization of p53 (followed by: Transcriptional activation of p53 responsive genes)
- Transcriptional activation of p53 responsive genes

Evidence (PubMed): 9153395, 8247533, 1423616, 9153396

Steps, following the curated links (steps without a link are placed after those that make their inputs):

Reaction 1: Inactivation of Cyclin E:Cdk2 complexes by p27/p21
CCNE:CDK2 + p21,p27 -> Cyclin E:CDK2:CDKN1A,CDKN1B
Location: nucleoplasm
Catalysed by: p21,p27, cyclin-dependent protein serine/threonine kinase inhibitor activity
Where:
  CCNE:CDK2 = complex of Cyclin E, CDK2
  Cyclin E = any of CCNE2, CCNE1
  p21,p27 = any of CDKN1A, CDKN1B
  Cyclin E:CDK2:CDKN1A,CDKN1B = complex of CCNE:CDK2, p21,p27
Evidence (PubMed): 16262255, 8242751, 10323868, 16600864
Follows, from another pathway: Translocation of Cyclin E:Cdk2 complex to the nucleus (in Cyclin E associated events during G1/S transition); Translocation of p21 to the nucleus (in Cyclin E associated events during G1/S transition); Translocation of p27 to the nucleoplasm (in Cyclin E associated events during G1/S transition); Dephosphorylation of Cyclin E:Cdk2 complexes by Cdc25A (in Cyclin E associated events during G1/S transition)
Leads on, in another pathway, to: Cyclin E/A:Cdk2-mediated phosphorylation of p27/p21 (in SCF(Skp2)-mediated degradation of p27/p21)

Reaction 2: Inactivation of Cyclin A:Cdk2 complexes by p27/p21
CCNA:CDK2 + p21,p27 -> Cyclin A:Cdk2:p21/p27 complex
Location: nucleoplasm
Catalysed by: p21,p27, cyclin-dependent protein serine/threonine kinase inhibitor activity
Where:
  CCNA:CDK2 = complex of CDK2, CCNA
  CCNA = any of CCNA1, CCNA2
  Cyclin A:Cdk2:p21/p27 complex = complex of CCNA:CDK2, p21,p27
Evidence (PubMed): 8242751, 10323868, 7624798
Follows, from another pathway: Translocation of p21 to the nucleus (in Cyclin E associated events during G1/S transition); Translocation of p27 to the nucleoplasm (in Cyclin E associated events during G1/S transition); Translocation of Cyclin A:Cdk2 complexes to the nucleus (in Cyclin A:Cdk2-associated events at S phase entry)
Leads on, in another pathway, to: Cyclin E/A:Cdk2-mediated phosphorylation of p27/p21 (in SCF(Skp2)-mediated degradation of p27/p21); Cyclin A:Cdk2 mediated phosphorylation of p27/p21 (in Cyclin A:Cdk2-associated events at S phase entry); CDKN1A (p21) prevents association of Cyclin A:Cdk2 with Cdh1 (in Senescence-Associated Secretory Phenotype (SASP))

Genes (sub-pathways included) (48): ADRM1, ATM, CCNA1, CCNA2, CCNE1, CCNE2, CDK2, CDKN1A, CDKN1B, CHEK2, F1MHX1, MDM2, PSMA1, PSMA2, PSMA3, PSMA4, PSMA5, PSMA6, PSMA7, PSMB1, PSMB2, PSMB3, PSMB4, PSMB5, PSMB6, PSMB7, PSMC1, PSMC2, PSMC3, PSMC4, PSMC5, PSMC6, PSMD1, PSMD11, PSMD12, PSMD13, PSMD14, PSMD2, PSMD3, PSMD6, PSMD7, PSMD8, RPS27A, TP53, UBA52, UBB, UBC, ZNF385A